Chloroalkane and chloroalkene degradation - Bifidobacterium asteroides
KEGG pathway bast00625
Organism: Bifidobacterium asteroides (Prokaryotes > Bacteria > Actinomycetota > Bifidobacterium)
The steps and any description are KEGG's general ones. This genome's genes are matched to them by orthology.
Class: Metabolism > Xenobiotics biodegradation and metabolism

Reactions
trans-3-Chloro-2-propene-1-ol => trans-3-Chloroallyl aldehyde. trans-3-Chloro-2-propene-1-ol + NAD+ <=> trans-3-Chloroallyl aldehyde + NADH + H+ (R05233, EC 1.1.1.1). Catalysed by S-(hydroxymethyl)glutathione dehydrogenase / alcohol dehydrogenase: BAST_0427; acetaldehyde dehydrogenase / alcohol dehydrogenase: BAST_1355; alcohol dehydrogenase, propanol-preferring: BAST_1141.
cis-3-Chloro-2-propene-1-ol => cis-3-Chloroallyl aldehyde. cis-3-Chloro-2-propene-1-ol + NAD+ <=> cis-3-Chloroallyl aldehyde + NADH + H+ (R05234, EC 1.1.1.1). Catalysed by S-(hydroxymethyl)glutathione dehydrogenase / alcohol dehydrogenase: BAST_0427; acetaldehyde dehydrogenase / alcohol dehydrogenase: BAST_1355; alcohol dehydrogenase, propanol-preferring: BAST_1141.
